Organism: arsenite-oxidising bacterium NT-25, genome GCA_902502875.2 (Alphaproteobacteria); 7 of 11 orthologous groups of one pathway present.

- Cdd, Cytidine deaminase (COG0295; EC 3.5.4.5): RNT25_00282 (CAD6596389.1, 130 aa)
- SsnA, Cytosine deaminase (COG0402; EC 3.5.4.1): RNT25_00965 (CAD6601822.1, 378 aa), RNT25_02812 (CAD6615229.1, 441 aa)
- Upp, Uracil phosphoribosyltransferase (COG0035; EC 2.4.2.9): RNT25_00287 (CAD6596409.1, 209 aa)
- DeoA, Thymidine phosphorylase (COG0213; EC 2.4.2.4): RNT25_00285 (CAD6596401.1, 436 aa)
- NrdA, Ribonucleotide reductase alpha subunit (COG0209; EC 1.17.4.1): RNT25_01902 (CAD6606584.1, 1272 aa)
- Tdk, Thymidine kinase (COG1435; EC 2.7.1.21): RNT25_02736 (CAD6614899.1, 196 aa)
- URH1, Pyrimidine-specific ribonucleoside hydrolase (COG1957; EC 3.2.2.8): RNT25_00449 (CAD6597096.1, 314 aa), RNT25_02347 (CAD6611016.1, 319 aa)
Not found in this genome: PyrR (COG2065), Udk (COG0572), NrdB (COG0208), Udp (COG2820)

Pathway or system: Pyrimidine salvage.
